EMBL GEMs Anaerotruncus rubiinfantis MT15: Tyrosine metabolism
Organism: Anaerotruncus rubiinfantis MT15
3 reactions and 1 gene.
The model file names no subsystems; reactions are grouped by the subsystem or pathway that their identifiers have in BiGG, VMH, KEGG or MetaCyc, so a group may be only a fragment of its pathway.

1. 4 carboxy 2 hydroxymuconate 6 semialdehyde dehydrogenase, EC 1.2.1.60
   H2O + NAD+ + 2-Hydroxy-5-carboxymethylmuconate-Semialdehyde => 2 H+ + NADH + 5-Carboxymethyl-2-hydroxymuconate  (cytosol)

2. 2-hydroxyhepta-2,4-diene-1,7-dioate isomerase
   2-Hydroxyhepta-2-4-dienedioate <=> 2-Oxohept-3-ene-1,7-dioate  (cytosol)
   Genes: BN4275_RS10145 [WP_066457652_1]

3. 2-oxo-hept-3-ene-1,7-dioate hydratase, EC 4.2.1.-
   H2O + 2-Oxohept-3-ene-1,7-dioate => 2,4-Dihydroxyhept-2-enedioate  (cytosol)